Tetrahydrofolate biosynthesis in Desulfitobacterium metallireducens DSM 15288

Class: Cofactor biosynthesis. Proteins placed by automatic annotation (unreviewed entries).

Sub-pathway: 2-amino-4-hydroxy-6-hydroxymethyl-7,8-dihydropteridine diphosphate from 7,8-dihydroneopterin triphosphate
Step 3 of 4: dihydroneopterin aldolase (EC 4.1.2.25). Genes: DESME_00405 (W0E4I0)
  7,8-dihydroneopterin = 6-hydroxymethyl-7,8-dihydropterin + glycolaldehyde [RHEA:10540]
Step 4 of 4: 2-amino-4-hydroxy-6-hydroxymethyldihydropteridine diphosphokinase (EC 2.7.6.3). Genes: DESME_00410 (W0E9L8)
  6-hydroxymethyl-7,8-dihydropterin + ATP = (7,8-dihydropterin-6-yl)methyl diphosphate + AMP + H(+) [RHEA:11412]

Sub-pathway: 7,8-dihydrofolate from 2-amino-4-hydroxy-6-hydroxymethyl-7,8-dihydropteridine diphosphate and 4-aminobenzoate
Step 1 of 2: dihydropteroate synthase (EC 2.5.1.15). Genes: DESME_00400 (W0E957)
  (7,8-dihydropterin-6-yl)methyl diphosphate + 4-aminobenzoate = 7,8-dihydropteroate + diphosphate [RHEA:19949]
